A KEGG organism pathway
Organism: Methanomethylovorans hollandica (Prokaryotes > Archaea > Methanobacteriota > Methanomethylovorans)
Projected from a reference pathway through KEGG orthologs, so not all of it need apply to this organism.

## Reactions
3-Hydroxyanthranilate => Cinnavalininate. 2 3-Hydroxyanthranilate + 4 Oxygen <=> Cinnavalininate + 2 Superoxide + 2 Hydrogen peroxide + 2 H+ (R02670, EC 1.11.1.6). Catalysed by catalase: Metho_1739.
Indole-3-acetaldehyde => Indole-3-acetate. Indole-3-acetaldehyde + NAD+ + H2O <=> Indole-3-acetate + NADH + H+ (R02678, EC 1.2.1.3). Catalysed by aldehyde dehydrogenase (NAD+): Metho_0357.
Acetoacetyl-CoA => Acetyl-CoA. 2 Acetyl-CoA <=> CoA + Acetoacetyl-CoA (R00238, EC 2.3.1.9). Catalysed by acetyl-CoA C-acetyltransferase: Metho_2374.
5-Hydroxyindoleacetaldehyde => 5-Hydroxyindoleacetate. 5-Hydroxyindoleacetaldehyde + NAD+ + H2O <=> 5-Hydroxyindoleacetate + H+ + NADH (R04903, EC 1.2.1.3). Catalysed by aldehyde dehydrogenase (NAD+): Metho_0357.

Name of this pathway: Tryptophan metabolism - Methanomethylovorans hollandica
KEGG pathway mhz00380
Class: Metabolism > Amino acid metabolism
